A KEGG organism pathway
Organism: Halococcoides cellulosivorans (Prokaryotes > Archaea > Methanobacteriota > Halococcoides)
Derived from the reference map by orthology, which does not show that the pathway is active here.

[Reactions]
Cyclohexane-1-carboxylate => trans-4-Hydroxycyclohexanecarboxylate. Cyclohexane-1-carboxylate + 2 Reduced ferredoxin + Oxygen + 2 H+ <=> trans-4-Hydroxycyclohexanecarboxylate + 2 Oxidized ferredoxin + H2O (R13327, EC 1.14.15.40). Catalysed by 3-phenylpropionate/trans-cinnamate dioxygenase ferredoxin reductase component: HARCEL1_00415.
(S)-3-Hydroxybutanoyl-CoA => Acetoacetyl-CoA. (S)-3-Hydroxybutanoyl-CoA + NADP+ <=> Acetoacetyl-CoA + NADPH + H+ (R01976, EC 1.1.1.157). Catalysed by 3-hydroxybutyryl-CoA dehydrogenase: HARCEL1_10385.
Acetoacetyl-CoA => Acetyl-CoA. 2 Acetyl-CoA <=> CoA + Acetoacetyl-CoA (R00238, EC 2.3.1.9). Catalysed by acetyl-CoA C-acetyltransferase: HARCEL1_04625.

The pathway described above: Benzoate degradation - Halococcoides cellulosivorans
KEGG pathway harc00362
Class: Metabolism > Xenobiotics biodegradation and metabolism
